Organism: Oropetium thomaeum
Source: MapMan bin assignment (PLAZA 5.0)

Subgroup 1 (1):
Ot_Chr1_g18328

Subgroup 2 (1):
Ot_Chr1_g18293

Subgroup 3 (1):
Ot_Chr5_g03872

MapMan bin: Amino acid metabolism > degradation > arginine > urease accessory protein activities
Identifier: 4.2.1.3
Parent bin: Amino acid metabolism > degradation > arginine
Child terms with annotated genes: Amino acid metabolism > degradation > arginine > urease accessory protein activities > urease accessory protein (ureD) (1); Amino acid metabolism > degradation > arginine > urease accessory protein activities > urease accessory protein (ureF) (1); Amino acid metabolism > degradation > arginine > urease accessory protein activities > urease accessory protein (ureG) (1)
